Pathway: Riboflavin metabolism - Gallibacterium salpingitidis
KEGG pathway gss00740
Organism: Gallibacterium salpingitidis (Prokaryotes > Bacteria > other Gammaproteobacteria > Gallibacterium)
Projected from a reference pathway through KEGG orthologs, so not all of it need apply to this organism.
Class: Metabolism > Metabolism of cofactors and vitamins

Riboflavin biosynthesis, plants and bacteria, GTP => riboflavin/FMN/FAD (module M00125, complete in this genome):
1) GTP => 2,5-Diamino-6-(5-phospho-D-ribosylamino)pyrimidin-4(3H)-one. GTP + 4 H2O <=> Formate + 2,5-Diamino-6-(5-phospho-D-ribosylamino)pyrimidin-4(3H)-one + 2 Orthophosphate (R00425, EC 3.5.4.25). Catalysed by GTP cyclohydrolase II: ribA (NYR30_09565).
2) 2,5-Diamino-6-(5-phospho-D-ribosylamino)pyrimidin-4(3H)-one => 5-Amino-6-(5'-phosphoribosylamino)uracil. 2,5-Diamino-6-(5-phospho-D-ribosylamino)pyrimidin-4(3H)-one + H2O <=> 5-Amino-6-(5'-phosphoribosylamino)uracil + Ammonia (R03459, EC 3.5.4.26). Catalysed by diaminohydroxyphosphoribosylaminopyrimidine deaminase / 5-amino-6-(5-phosphoribosylamino)uracil reductase: ribD (NYR30_03605).
3) 5-Amino-6-(5'-phosphoribosylamino)uracil => 5-Amino-6-(5'-phospho-D-ribitylamino)uracil. 5-Amino-6-(5'-phospho-D-ribitylamino)uracil + NADP+ <=> 5-Amino-6-(5'-phosphoribosylamino)uracil + NADPH + H+ (R03458, EC 1.1.1.193). Catalysed by diaminohydroxyphosphoribosylaminopyrimidine deaminase / 5-amino-6-(5-phosphoribosylamino)uracil reductase: ribD.
4) 5-Amino-6-(5'-phospho-D-ribitylamino)uracil => 5-Amino-6-(1-D-ribitylamino)uracil. 5-Amino-6-(5'-phospho-D-ribitylamino)uracil + H2O <=> 5-Amino-6-(1-D-ribitylamino)uracil + Orthophosphate (R07280, EC 3.1.3.104). Catalysed by FMN hydrolase / 5-amino-6-(5-phospho-D-ribitylamino)uracil phosphatase: NYR30_09495.
5) New starting compound: D-Ribulose 5-phosphate => L-3,4-Dihydroxybutan-2-one 4-phosphate. D-Ribulose 5-phosphate <=> L-3,4-Dihydroxybutan-2-one 4-phosphate + Formate (R07281, EC 4.1.99.12). Catalysed by 3,4-dihydroxy 2-butanone 4-phosphate synthase: ribB (NYR30_13220).
6) 5-Amino-6-(1-D-ribitylamino)uracil + L-3,4-Dihydroxybutan-2-one 4-phosphate => 6,7-Dimethyl-8-(D-ribityl)lumazine. 5-Amino-6-(1-D-ribitylamino)uracil + L-3,4-Dihydroxybutan-2-one 4-phosphate <=> 6,7-Dimethyl-8-(D-ribityl)lumazine + 2 H2O + Orthophosphate (R04457, EC 2.5.1.78). Catalysed by 6,7-dimethyl-8-ribityllumazine synthase: ribE (NYR30_04690).
7) 6,7-Dimethyl-8-(D-ribityl)lumazine => Riboflavin. 2 6,7-Dimethyl-8-(D-ribityl)lumazine <=> Riboflavin + 5-Amino-6-(1-D-ribitylamino)uracil (R00066, EC 2.5.1.9). Catalysed by riboflavin synthase: NYR30_05290.
8) Riboflavin => FMN. ATP + Riboflavin <=> ADP + FMN (R00549, EC 2.7.1.26). Catalysed by riboflavin kinase / FMN adenylyltransferase: ribF (NYR30_13305).
9) FMN => FAD. ATP + FMN <=> Diphosphate + FAD (R00161, EC 2.7.7.2). Catalysed by riboflavin kinase / FMN adenylyltransferase: ribF.

Further reactions:
* FMN => Riboflavin. FMN + H2O <=> Riboflavin + Orthophosphate (R00548, EC 3.1.3.102, 3.1.3.2). Catalysed by acid phosphatase (class B): aphA (NYR30_03135); FMN hydrolase / 5-amino-6-(5-phospho-D-ribitylamino)uracil phosphatase: NYR30_09495.
* FMN => Reduced FMN. Reduced FMN + NAD+ <=> FMN + NADH + H+ (R05705, EC 1.5.1.36). Catalysed by flavin reductase (NADH): hpaC (NYR30_10185).
* Riboflavin => Reduced riboflavin. Reduced riboflavin + NAD+ <=> Riboflavin + NADH + H+ (R09750, EC 1.5.1.36). Catalysed by flavin reductase (NADH): hpaC.
* FAD => FADH2. FADH2 + NAD+ <=> FAD + NADH + H+ (R09748, EC 1.5.1.36). Catalysed by flavin reductase (NADH): hpaC.
* Dimethylallyl diphosphate => Dimethylallyl phosphate. Dimethylallyl diphosphate + H2O <=> Dimethylallyl phosphate + Orthophosphate (R12896, EC 3.6.1.-). Catalysed by ADP-ribose diphosphatase: nudF (NYR30_10335); phosphatase NudJ: NYR30_08995.

Modules complete in this genome:
* Riboflavin biosynthesis, plants and bacteria, GTP => riboflavin/FMN/FAD (M00125)
